# Pentose and glucuronate interconversions - Flavobacterium dauae
KEGG pathway fda00040
Organism: Flavobacterium dauae (Prokaryotes > Bacteria > Bacteroidota > Flavobacterium)
The steps and any description are KEGG's general ones. This genome's genes are matched to them by orthology.
Class: Metabolism > Carbohydrate metabolism

Reactions
* UDP-glucose <=> UDP-glucuronate. UDP-glucose + H2O + 2 NAD+ <=> UDP-glucuronate + 2 NADH + 2 H+ (R00286, EC 1.1.1.22). Catalysed by UDPglucose 6-dehydrogenase: NU10_04735.
* D-Ribulose 5-phosphate <=> D-Xylulose 5-phosphate (R01529, EC 5.1.3.1). Catalysed by ribulose-phosphate 3-epimerase: rpe (NU10_00620).
